2763657.3 (emmamglass/ProbioticsAndWomensHealth): Glycerolipid metabolism
Organism: Congzhengia minquanensis
5 reactions and 9 genes.
The model file names no subsystems; reactions are grouped by the subsystem or pathway that their identifiers have in BiGG, VMH, KEGG or MetaCyc, so a group may be only a fragment of its pathway.
Identifiers like bast:BAST_1249 are KEGG genes, often of other species, which seem to stand in for this genome's matching genes.

- UDP-glucose + 1,2-Diacyl-sn-glycerol ⇌ Glcbeta1->3acyl2Gro + UDP in the cytosol. UDPglucose:1,2-diacylglycerol 3-D-glucosyltransferase (EC 2.4.1.157, 2.4.1.336), encoded by bast:BAST_1249 or ccel:CCDG5_0987 or ere:EUBREC_2007.
- UDP-glucose + Glcbeta1->3acyl2Gro ⇌ Diglucosyl-diacylglycerol + UDP in the cytosol. Diglucosyl diacylglycerol synthase (EC 2.4.1.-, 2.4.1.315), encoded by ccel:CCDG5_0987 or ere:EUBREC_2007.
- 2,3-Di-O-acyl-1-O-(6-O-alpha-D-galactosyl-beta-D-galactosyl)-D- glycerol + H2O ⇌ MGDG + alpha-D-Galactose in the cytosol. Digalactosyl-diacylglycerol galactohydrolase (EC 3.2.1.22), encoded by pjd:Pjdr2_5454 or hvo:HVO_B0343 or mas:Mahau_1075 or cthd:CDO33_10450.
- Glycerol-3-phosphate + H2O → Glycerol + Phosphate in the cytosol. Sn-Glycerol-3-Phosphate Phosphohydrolase (EC 3.1.3.21), encoded by kse:Ksed_07430.
- ATP + 1,2-Diacyl-sn-glycerol ⇌ ADP + H+ + 1,2-diacyl-sn-glycerol 3-phosphate in the cytosol. ATP:1,2-diacylglycerol 3-phosphotransferase (EC 2.7.1.107), encoded by apr:Apre_0330.